One subsystem of EMBL GEMs Nocardia acidivorans NBRC 108247, a genome-scale metabolic model of Nocardia acidivorans NBRC 108247: 12 reactions and 5 genes.
The model file names no subsystems; reactions are grouped by the subsystem or pathway that their identifiers have in BiGG, VMH, KEGG or MetaCyc, so a group may be only a fragment of its pathway.

reaction | equation | compartment | EC | gene rule | PMID
FASm220 | 3 H+ + (S)-Methylmalonyl-CoA + 2 Nicotinamide adenine dinucleotide phosphate - reduced + Arachidic acid -> CO2 + Coenzyme A + H2O + 2 Nicotinamide adenine dinucleotide phosphate + Methyl behenic acid | cytosol | - | WP_067569866.1 | -
FASm240 | 3 H+ + (S)-Methylmalonyl-CoA + 2 Nicotinamide adenine dinucleotide phosphate - reduced + Methyl behenic acid -> CO2 + Coenzyme A + H2O + 2 Nicotinamide adenine dinucleotide phosphate + Dimethyl lignoceric acid | cytosol | - | WP_067569866.1 | -
FASm260 | 3 H+ + (S)-Methylmalonyl-CoA + 2 Nicotinamide adenine dinucleotide phosphate - reduced + Dimethyl lignoceric acid -> CO2 + Coenzyme A + H2O + 2 Nicotinamide adenine dinucleotide phosphate + Tri-methyl hexacosanoate | cytosol | - | WP_067569866.1 | -
FASm280 | 3 H+ + (S)-Methylmalonyl-CoA + 2 Nicotinamide adenine dinucleotide phosphate - reduced + Tri-methyl hexacosanoate -> CO2 + Coenzyme A + H2O + 2 Nicotinamide adenine dinucleotide phosphate + Tetra-methyl octacosanoate | cytosol | - | WP_067569866.1 | -
PDIMAS | 2 H+ + 2 Tetra-methyl octacosanoate + Phthiocerol A -> 2 H2O + Phthiocerol dimycocerosate A (Mtb) | cytosol | - | WP_067574787.1 | -
ARACHTA | Acyl carrier protein + Arachidyl coenzyme A <-> Coenzyme A + Eicosanoyl-ACP (n-C20:0) | cytosol | - | - | -
PREPTHS | 14 H+ + 2 Malonyl-CoA + 2 (S)-Methylmalonyl-CoA + 10 Nicotinamide adenine dinucleotide phosphate - reduced + Eicosanoyl-ACP (n-C20:0) -> 2 CO2 + 4 Coenzyme A + 5 H2O + 10 Nicotinamide adenine dinucleotide phosphate + Phthiocerol precursor bound ACP | cytosol | - | WP_067569866.1 and WP_067570794.1 and WP_084514580.1 | -
PREPHACPH | H2O + Phthiocerol precursor bound ACP -> Acyl carrier protein + H+ + Phthiocerol precursor | cytosol | - | - | -
PREPTTA | Acyl carrier protein + Phthiocerol precursor bound coenzyme A <-> Coenzyme A + Phthiocerol precursor bound ACP | cytosol | - | - | -
FACOALPREPH | ATP + Coenzyme A + Phthiocerol precursor -> AMP + Diphosphate + Phthiocerol precursor bound coenzyme A | cytosol | - | WP_084514336.1 | -
PHTHDLS | H+ + Phthiocerol precursor -> CO2 + Phthiodolone | cytosol | - | - | -
PHTHS | S-Adenosyl-L-methionine + Nicotinamide adenine dinucleotide phosphate - reduced + Phthiodolone -> S-Adenosyl-L-homocysteine + Nicotinamide adenine dinucleotide phosphate + Phthiocerol A | cytosol | - | - | -

Genes: WP_084514336.1, WP_067569866.1, WP_067574787.1, WP_067570794.1, WP_084514580.1

Subsystem: Membrane Metabolism